Organism: Mycolicibacterium fluoranthenivorans. Proteins placed by automatic annotation (unreviewed entries).

Sub-pathway: 2-oxobutanoate from L-threonine
Step 1 of 1: threonine ammonia-lyase (EC 4.3.1.19). Genes: ilvA (FHU31_002979, A0A7X5U097)
  L-threonine = 2-oxobutanoate + NH4(+) [RHEA:22108]

Sub-pathway: L-isoleucine from 2-oxobutanoate
Step 1 of 4: acetolactate synthase (EC 2.2.1.6). Genes: FHU31_000623 (A0A7X5TVS6), FHU31_001369 (A0A7X5TX74), FHU31_002800 (A0A7X5U004), FHU31_004028 (A0A7X5U253), FHU31_004359 (A0A7X5U2V2), FHU31_002265 (A0A7X5ZCQ2), FHU31_002264 (A0A7X5ZCR7)
  2 pyruvate + H(+) = (2S)-2-acetolactate + CO2 [RHEA:25249]
Step 2 of 4: ketol-acid reductoisomerase (NADP(+)) (EC 1.1.1.86); ketol-acid reductoisomerase [NAD(P)(+)] (EC 1.1.1.383). Genes: ilvC (FHU31_002266, A0A7X5TYW3)
  (2R)-2,3-dihydroxy-3-methylbutanoate + NADP(+) = (2S)-2-acetolactate + NADPH + H(+) [RHEA:22068]
  (2R,3R)-2,3-dihydroxy-3-methylpentanoate + NADP(+) = (S)-2-ethyl-2-hydroxy-3-oxobutanoate + NADPH + H(+) [RHEA:13493]
Step 3 of 4: dihydroxy-acid dehydratase (EC 4.2.1.9). Genes: ilvD (FHU31_000468, A0A7X5TVE4), ilvD (FHU31_001970, A0A7X5TYD2)
  (2R,3R)-2,3-dihydroxy-3-methylpentanoate = (S)-3-methyl-2-oxopentanoate + H2O [RHEA:27694]
  (2R)-2,3-dihydroxy-3-methylbutanoate = 3-methyl-2-oxobutanoate + H2O [RHEA:24809]
Step 4 of 4: branched-chain-amino-acid transaminase (EC 2.6.1.42). Genes: FHU31_004445 (A0A7X5U328)
  L-valine + 2-oxoglutarate = 3-methyl-2-oxobutanoate + L-glutamate [RHEA:24813]
  L-leucine + 2-oxoglutarate = 4-methyl-2-oxopentanoate + L-glutamate [RHEA:18321]
  L-isoleucine + 2-oxoglutarate = (S)-3-methyl-2-oxopentanoate + L-glutamate [RHEA:24801]

Pathway: L-isoleucine biosynthesis (amino-acid biosynthesis) in Mycolicibacterium fluoranthenivorans.
